Chlorocyclohexane and chlorobenzene degradation - Pseudomonas syringae pv. tomato DC3000
KEGG pathway pst00361
Organism: Pseudomonas syringae pv. tomato DC3000 (Prokaryotes > Bacteria > other Gammaproteobacteria > Pseudomonas)
Derived from the reference map by orthology, which does not show that the pathway is active here.
Class: Metabolism > Xenobiotics biodegradation and metabolism

Reactions:
* 2,5-Dichloro-carboxymethylenebut-2-en-4-olide => 2,5-Dichloro-4-oxohex-2-enedioate. 2,5-Dichloro-carboxymethylenebut-2-en-4-olide + H2O <=> 2,5-Dichloro-4-oxohex-2-enedioate (R06835, EC 3.1.1.45). Catalysed by carboxymethylenebutenolidase: PSPTO_2806.
* Chloroacetic acid => Glycolate. Chloroacetic acid + H2O <=> Glycolate + Hydrochloric acid (R05287, EC 3.8.1.2). Catalysed by 2-haloacid dehalogenase: dehII (PSPTO_0247).
* cis-2-Chloro-4-carboxymethylenebut-2-en-1,4-olide => 2-Chloromaleylacetate. cis-2-Chloro-4-carboxymethylenebut-2-en-1,4-olide + H2O <=> 2-Chloromaleylacetate (R05511, EC 3.1.1.45). Catalysed by carboxymethylenebutenolidase: PSPTO_2806.
* trans-4-Carboxymethylenebut-2-en-4-olide => 2-Maleylacetate. trans-4-Carboxymethylenebut-2-en-4-olide + H2O <=> 2-Maleylacetate (R06838, EC 3.1.1.45). Catalysed by carboxymethylenebutenolidase: PSPTO_2806.
* cis-4-Carboxymethylenebut-2-en-4-olide => 2-Maleylacetate. cis-4-Carboxymethylenebut-2-en-4-olide + H2O <=> 2-Maleylacetate (R03893, EC 3.1.1.45). Catalysed by carboxymethylenebutenolidase: PSPTO_2806.
* Protoanemonin => cis-Acetylacrylate. Protoanemonin + H2O <=> cis-Acetylacrylate (R05510, EC 3.1.1.45). Catalysed by carboxymethylenebutenolidase: PSPTO_2806.
* 2,3,5-Trichlorodienelactone => 2,3,5-Trichloromaleylacetate. 2,3,5-Trichlorodienelactone + H2O <=> 2,3,5-Trichloromaleylacetate (R09136, EC 3.1.1.45). Catalysed by carboxymethylenebutenolidase: PSPTO_2806.
